XMP biosynthesis via de novo pathway in Haloarcula hispanica N601

Class: Purine metabolism. Proteins placed by automatic annotation (unreviewed entries).

Sub-pathway: XMP from IMP
Step 1 of 1: IMP dehydrogenase (EC 1.1.1.205). Genes: guaB (HISP_07150, V5TMA3)
  IMP + NAD(+) + H2O = XMP + NADH + H(+) [RHEA:11708]
